Organism: Serratia odorifera DSM 4582. Proteins placed by automatic annotation (unreviewed entries).

Member: enoyl-[acyl-carrier-protein] reductase (NADH) (EC 1.3.1.9). Genes: fabI (HMPREF0758_3595, D4E5Z5)
  a 2,3-saturated acyl-[ACP] + NAD(+) = a (2E)-enoyl-[ACP] + NADH + H(+) [RHEA:10240]
Member: enoyl-[acyl-carrier-protein] reductase (NADH) (EC 1.3.1.9); trans-2-enoyl-CoA reductase (NAD(+)) (EC 1.3.1.44). Genes: fabV (HMPREF0758_3644, D4E644)
  a 2,3-saturated acyl-[ACP] + NAD(+) = a (2E)-enoyl-[ACP] + NADH + H(+) [RHEA:10240]
  a 2,3-saturated acyl-CoA + NAD(+) = a (2E)-enoyl-CoA + NADH + H(+) [RHEA:18177]
Member: beta-ketoacyl-[acyl-carrier-protein] synthase III (EC 2.3.1.180). Genes: fabH (HMPREF0758_4189, D4E7N9)
  malonyl-[ACP] + acetyl-CoA + H(+) = 3-oxobutanoyl-[ACP] + CO2 + CoA [RHEA:12080]
Member: 3-hydroxyacyl-[acyl-carrier-protein] dehydratase (EC 4.2.1.59); trans-2-decenoyl-[acyl-carrier-protein] isomerase (EC 5.3.3.14). Genes: fabA (HMPREF0758_4341, D4E841)
  a (3R)-hydroxyacyl-[ACP] = a (2E)-enoyl-[ACP] + H2O [RHEA:13097]
  (3R)-hydroxydecanoyl-[ACP] = (2E)-decenoyl-[ACP] + H2O [RHEA:41860]
  (2E)-decenoyl-[ACP] = (3Z)-decenoyl-[ACP] [RHEA:23568]
Member: 3-oxoacyl-[acyl-carrier-protein] reductase (EC 1.1.1.100). Genes: fabG (HMPREF0758_4187, D4E7N7)
  a (3R)-hydroxyacyl-[ACP] + NADP(+) = a 3-oxoacyl-[ACP] + NADPH + H(+) [RHEA:17397]
Member: beta-ketoacyl-[acyl-carrier-protein] synthase I (EC 2.3.1.41). Genes: fabB (HMPREF0758_2733, D4E3I3)
  a fatty acyl-[ACP] + malonyl-[ACP] + H(+) = a 3-oxoacyl-[ACP] + holo-[ACP] + CO2 [RHEA:22836]
  (3Z)-decenoyl-[ACP] + malonyl-[ACP] + H(+) = 3-oxo-(5Z)-dodecenoyl-[ACP] + holo-[ACP] + CO2 [RHEA:54940]
Member: beta-ketoacyl-[acyl-carrier-protein] synthase I (EC 2.3.1.41); beta-ketoacyl-[acyl-carrier-protein] synthase II (EC 2.3.1.179). Genes: fabF (HMPREF0758_4185, D4E7N5), fabF (HMPREF0758_4343, D4E843)
  a fatty acyl-[ACP] + malonyl-[ACP] + H(+) = a 3-oxoacyl-[ACP] + holo-[ACP] + CO2 [RHEA:22836]
  (9Z)-hexadecenoyl-[ACP] + malonyl-[ACP] + H(+) = 3-oxo-(11Z)-octadecenoyl-[ACP] + holo-[ACP] + CO2 [RHEA:55040]
Member: [acyl-carrier-protein] S-malonyltransferase (EC 2.3.1.39). Genes: fabD (HMPREF0758_4188, D4E7N8)
  holo-[ACP] + malonyl-CoA = malonyl-[ACP] + CoA [RHEA:41792]
Other members. Genes: fabF (HMPREF0758_0378, D4DWS8), fabB (HMPREF0758_0381, D4DWT1), acpP (HMPREF0758_0390, D4DWU0), accB (HMPREF0758_1809, D4E135), acpP (HMPREF0758_4186, D4E7N6)

Pathway: fatty acid biosynthesis (lipid metabolism) in Serratia odorifera DSM 4582.
